One subsystem of EMBL GEMs Deinococcus phoenicis 1P10ME, a genome-scale metabolic model of Deinococcus phoenicis 1P10ME: 7 reactions and 7 genes.
The model file names no subsystems; reactions are grouped by the subsystem or pathway that their identifiers have in BiGG, VMH, KEGG or MetaCyc, so a group may be only a fragment of its pathway.

1. 4 hydroxyphenylacetate 3 monooxygenase FADH2, EC 1.14.14.9
   FADH2 + O2 + 4-Hydroxyphenylacetate → FAD + H2O + 3-4-Dihydroxyphenylacetate  (cytosol)
   Genes: WP_034354043.1 or WP_051517313.1

2. 3 4 dihydroxyphenylacetate 2 3 dioxygenase, EC 1.13.11.15
   O2 + 3-4-Dihydroxyphenylacetate → H+ + 2-Hydroxy-5-carboxymethylmuconate-Semialdehyde  (cytosol)

3. 4 carboxy 2 hydroxymuconate 6 semialdehyde dehydrogenase, EC 1.2.1.60
   H2O + NAD+ + 2-Hydroxy-5-carboxymethylmuconate-Semialdehyde → 2 H+ + NADH + 5-Carboxymethyl-2-hydroxymuconate  (cytosol)
   Genes: WP_034354031.1

4. 4 hydroxyphenylacetate 3 monooxygenase nadh, EC 1.14.14.9
   H+ + NADH + O2 + 4-Hydroxyphenylacetate → H2O + NAD+ + 3-4-Dihydroxyphenylacetate  (cytosol)
   Genes: WP_034354043.1 or WP_051517313.1 or (WP_034354043.1 and WP_034359250.1)

5. 5 carboxy 2 oxohept 3 enedioate decarboxylation
   H+ + 5-Carboxy-2-oxohept-3-enedioate → CO2 + 2-Hydroxyhepta-2-4-dienedioate  (cytosol)
   Genes: WP_034354027.1

6. 2hh24dd hydratase
   H2O + 2-Hydroxyhepta-2-4-dienedioate → 4-Hydroxy-2-ketopimelate  (cytosol)
   Genes: WP_051517127.1

7. 4h2kpi Lyase, EC 4.1.2.52
   4-Hydroxy-2-ketopimelate → Pyruvate + Succinic semialdehyde  (cytosol)
   Genes: WP_034354047.1

Subsystem: 4 hydroxyphenylacetate catabolism